Sulfur metabolism in Brachypodium distachyon

Organism: Brachypodium distachyon. PlantSEED functional roles with their genes and reactions; genes were assigned by protein similarity to curated Arabidopsis enzymes.

Sulfate adenylyltransferase (EC 2.7.7.4)
  genes: Bradi5g01950.1, Bradi1g09030.1
  PPi + APS => ATP + Sulfate + H+
Sulfite oxidase (EC 1.8.3.1)
  genes: Bradi3g41170.1
  H2O + O2 + Sulfite => H2O2 + Sulfate + H+
Adenylyl-sulfate reductase [glutathione] (EC 1.8.4.9)
  genes: Bradi1g26530.1
  AMP + H+ + Sulfite + Oxidized glutathione <=> 2 GSH + APS
Ferredoxin--sulfite reductase (EC 1.8.7.1)
  genes: Bradi2g20550.1
  3 H2O + H2S + 6 Oxidized-ferredoxins <=> 6 H+ + Sulfite + 6 Reduced-ferredoxins

Class: Cofactors; Other; other

MetaCyc pathways covered: sulfite oxidation IV; sulfate activation for sulfonation; assimilatory sulfate reduction II